Metabolic network seed_Seed261594_1 of Bacillus anthracis: one group of reactions.

- Isochorismate pyruvate-hydrolase (rxn02177): isochorismate + H2O => (2S,3S)-2,3-dihydroxy-2,3-dihydrobenzoate + pyruvate [cytoplasm]. Genes: peg.2488 or peg.3337 or peg.3031 or peg.596 or peg.1802 or peg.4441

Group: Hydrolases: acting on ether bonds (EC 3.3)
